Glycolysis in Abyssibius alkaniclasticus 960558

Genome GCF_020447305.1 (Alphaproteobacteria); 9 of 18 orthologous groups present.

- Pgi, Glucose-6-phosphate isomerase (COG0166; EC 5.3.1.9): LGT41_RS03305 (WP_274128607.1, 528 aa)
- RbsK, 6-phosphofructokinase, ribokinase family (COG0524; EC 2.7.1.11): LGT41_RS02440 (WP_274128439.1, 306 aa), LGT41_RS03210 (WP_274128589.1, 330 aa), LGT41_RS05280 (WP_274129038.1, 314 aa), LGT41_RS07920 (WP_274129592.1, 311 aa), LGT41_RS13105 (WP_274127351.1, 295 aa), LGT41_RS15450 (WP_274127834.1, 647 aa)
- FbaB, Fructose bisphosphate aldolase, class IA (COG1830; EC 4.1.2.13): LGT41_RS14075 (WP_274127542.1, 309 aa)
- TpiA, Triosephosphate isomerase (COG0149; EC 5.3.1.1): LGT41_RS08520 (WP_274126446.1, 247 aa)
- GapA, Glyceraldehyde-3-phosphate dehydrogenase (COG0057; EC 1.2.1.12): LGT41_RS07780 (WP_274129561.1, 333 aa), LGT41_RS09115 (WP_274126565.1, 162 aa)
- Pgk, 3-phosphoglycerate kinase (COG0126; EC 2.7.2.3): LGT41_RS14070 (WP_274127541.1, 396 aa)
- GpmI, Phosphoglycerate mutase, BPG-independent (COG0696; EC 5.4.2.12): LGT41_RS01840 (WP_274128302.1, 508 aa)
- Eno, Enolase (COG0148; EC 4.2.1.11): LGT41_RS13500 (WP_274127429.1, 425 aa)
- PykF, Pyruvate kinase (COG0469; EC 2.7.1.40): LGT41_RS00875 (WP_274129616.1, 481 aa)
Not found in this genome: Glk (COG0837), Hxk (COG5026), OxdD (COG2140), PfkA (COG0205), Pfk2 (COG4809), Fba (COG0191), Fba1 (COG3588), GpmA (COG0588), ApgM (COG3635)
